Organism: Acetobacterium bakii. Proteins placed by automatic annotation (unreviewed entries).

Sub-pathway: D-glyceraldehyde 3-phosphate and acetaldehyde from 2-deoxy-alpha-D-ribose 1-phosphate
Step 2 of 2: deoxyribose-phosphate aldolase (EC 4.1.2.4). Genes: deoC (AKG39_03285, A0A0L6U5U6)
  2-deoxy-D-ribose 5-phosphate = D-glyceraldehyde 3-phosphate + acetaldehyde [RHEA:12821]

Pathway: 2-deoxy-D-ribose 1-phosphate degradation (carbohydrate degradation) in Acetobacterium bakii.
